Biosynthesis of DPAn-3-derived 13-series resolvins

Organism: Mus musculus
Source: Reactome R-MMU-9026403; GO: long-chain fatty acid biosynthetic process (GO:0042759)

Inferred computationally, by protein orthology, from the curated human pathway; names of forms and residue numbers follow that pathway's proteins.

PMID: 21839682, 27704804, 28408222, 26236990

Parent pathway: Biosynthesis of DPAn-3 SPMs

Steps:

Reaction 1: ALOX5 oxidises 13(R)-HDPAn-3 to RvT1-4
Reaction: 13(R)-HDPAn-3 + O2 → RvT1-4
Compartment: cytosol
Catalysed by: ALOX5(1-674), oxidoreductase activity, acting on single donors with incorporation of molecular oxygen (EC 1.13)
Where:
  13(R)-HDPAn-3 = (7Z,10Z,13R,14E,16Z,19Z)-13-hydroxydocosapentaenoate
  RvT1-4 = any of RvT1, RvT2, RvT3, RvT4
  RvT1 = resolvin T1(1-)
  RvT2 = resolvin T2(1-)
  RvT3 = resolvin T3(1-)
  RvT4 = resolvin T4(1-)
PMID: 28465323, 27704804, 26236990

Participating genes (1): Alox5